Organism: Chimaeribacter coloradensis. Proteins placed by automatic annotation (unreviewed entries).

Sub-pathway: 7,8-dihydroneopterin triphosphate from GTP
Step 1 of 1: GTP cyclohydrolase I (EC 3.5.4.16). Genes: folE (CYR32_00365, A0A2N5ECG7)
  GTP + H2O = 7,8-dihydroneopterin 3'-triphosphate + formate + H(+) [RHEA:17473]

Pathway: 7,8-dihydroneopterin triphosphate biosynthesis (cofactor biosynthesis) in Chimaeribacter coloradensis.
